Organism: Musa acuminata
Source: MapMan bin assignment (PLAZA 5.0)

Genes assigned to this bin (2):
- Ma04_g38620
- Ma06_g07300

MapMan bin: Protein biosynthesis > organelle machinery > mitochondrial ribosome > large ribosomal subunit proteome > component mtRPL27
Identifier: 17.7.1.1.24
Parent bin: Protein biosynthesis > organelle machinery > mitochondrial ribosome > large ribosomal subunit proteome
